Cellular respiration > oxidative phosphorylation > cytochrome c oxidase complex > accessory assembly components > component COX15
Physcomitrium patens, MapMan bin assignment (PLAZA 5.0)

Identifier: 2.4.5.2.3
Parent bin: Cellular respiration > oxidative phosphorylation > cytochrome c oxidase complex > accessory assembly components

Genes assigned to this bin (1):
- LOC112285177 (heme A synthase COX15)
